Phosphatidylinositol phosphate biosynthesis in Saccharopolyspora phatthalungensis

Class: Phospholipid metabolism. Proteins placed by automatic annotation (unreviewed entries).

Member. Genes: BJ970_000352 (A0A840Q215)
  a CDP-1,2-diacyl-sn-glycerol + 1D-myo-inositol 3-phosphate = a 1,2-diacyl-sn-glycero-3-phospho-(1D-myo-inositol-3-phosphate) + CMP + H(+) [RHEA:60504]
  1,2-di-(9Z-octadecenoyl)-sn-glycero-3-cytidine-5'-diphosphate + 1D-myo-inositol 3-phosphate = 1,2-di-(9Z-octadecenoyl)-sn-glycero-3-phospho-(1D-myo-inositol-3-phosphate) + CMP + H(+) [RHEA:61216]
